Pathway: Cyanoamino acid metabolism - Methylobacterium radiotolerans
KEGG pathway mrd00460
Organism: Methylobacterium radiotolerans (Prokaryotes > Bacteria > Alphaproteobacteria > Methylobacterium)
Projected from a reference pathway through KEGG orthologs, so not all of it need apply to this organism.
Class: Metabolism > Metabolism of other amino acids

Reactions:
  Formamide => Ammonia. Formamide + H2O <=> Formate + Ammonia (R00524, EC 3.5.1.49). Catalysed by formamidase: Mrad2831_5506.
  alpha-Aminopropiononitrile => Alanine. alpha-Aminopropiononitrile + 2 H2O <=> Alanine + Ammonia (R03542, EC 3.5.5.1). Catalysed by nitrilase: Mrad2831_0245.
  gamma-Amino-gamma-cyanobutanoate => Glutamate. gamma-Amino-gamma-cyanobutanoate + 2 H2O <=> Glutamate + Ammonia (R01887, EC 3.5.5.1). Catalysed by nitrilase: Mrad2831_0245.
  L-Asparagine => L-Aspartate. L-Asparagine + H2O <=> L-Aspartate + Ammonia (R00485, EC 3.5.1.1). Catalysed by L-asparaginase: Mrad2831_4029; L-asparaginase / beta-aspartyl-peptidase: Mrad2831_3245.
  3-Cyano-L-alanine => gamma-Glutamyl-beta-cyanoalanine. 3-Cyano-L-alanine + L-Glutamate <=> gamma-Glutamyl-beta-cyanoalanine + H2O (R03970, EC 2.3.2.2). Catalysed by gamma-glutamyltranspeptidase / glutathione hydrolase: Mrad2831_0119, Mrad2831_1522, Mrad2831_5078.
  3-Aminopropiononitrile => gamma-Glutamyl-beta-aminopropiononitrile. 3-Aminopropiononitrile + L-Glutamate <=> gamma-Glutamyl-beta-aminopropiononitrile + H2O (R03971, EC 2.3.2.2). Catalysed by gamma-glutamyltranspeptidase / glutathione hydrolase: Mrad2831_0119, Mrad2831_1522, Mrad2831_5078.
  Glycine <=> L-Serine. 5,10-Methylenetetrahydrofolate + Glycine + H2O <=> Tetrahydrofolate + L-Serine (R00945, EC 2.1.2.1). Catalysed by glycine hydroxymethyltransferase: Mrad2831_3956.
